# Citrate cycle (TCA cycle) - Streptomyces solicamelliae
KEGG pathway ssoc00020
Organism: Streptomyces solicamelliae (Prokaryotes > Bacteria > Actinomycetota > Streptomyces)
The steps and any description are KEGG's general ones. This genome's genes are matched to them by orthology.
Class: Metabolism > Carbohydrate metabolism

[Citrate cycle (TCA cycle, Krebs cycle) (module M00009, complete in this genome)]
Step 1: Acetyl-CoA + Oxaloacetate <=> Citrate. Citrate + CoA <=> Acetyl-CoA + H2O + Oxaloacetate (R00351, EC 2.3.3.1). Catalysed by citrate synthase: ABZO31_11410, ABZO31_14445.
Step 2: Citrate <=> Isocitrate. Citrate <=> cis-Aconitate + H2O (R01325, EC 4.2.1.3). Catalysed by aconitate hydratase A / 2-methylisocitrate dehydratase: acnA (ABZO31_25855). Then: Isocitrate <=> cis-Aconitate + H2O (R01900, EC 4.2.1.3). Catalysed by aconitate hydratase A / 2-methylisocitrate dehydratase: acnA. Alternatively: Citrate <=> Isocitrate (R01324, EC 4.2.1.3). Catalysed by aconitate hydratase A / 2-methylisocitrate dehydratase: acnA.
Step 3: Isocitrate => 2-Oxoglutarate. Isocitrate + NADP+ <=> Oxalosuccinate + NADPH + H+ (R01899, EC 1.1.1.42). Catalysed by isocitrate dehydrogenase: ABZO31_02635. Then: Oxalosuccinate <=> 2-Oxoglutarate + CO2 (R00268, EC 1.1.1.42). Catalysed by isocitrate dehydrogenase: ABZO31_02635. Alternatively: Isocitrate + NADP+ <=> 2-Oxoglutarate + CO2 + NADPH + H+ (R00267, EC 1.1.1.42). Catalysed by isocitrate dehydrogenase: ABZO31_02635.
Step 4: 2-Oxoglutarate + Enzyme N6-(lipoyl)lysine => [Dihydrolipoyllysine-residue succinyltransferase] S-succinyldihydrolipoyllysine. 2-Oxoglutarate + Thiamin diphosphate <=> 3-Carboxy-1-hydroxypropyl-ThPP + CO2 (R00621, EC 1.2.4.2). Catalysed by multifunctional 2-oxoglutarate metabolism enzyme: ABZO31_22675. Then: 3-Carboxy-1-hydroxypropyl-ThPP + Enzyme N6-(lipoyl)lysine <=> [Dihydrolipoyllysine-residue succinyltransferase] S-succinyldihydrolipoyllysine + Thiamin diphosphate (R03316, EC 1.2.4.2). Catalysed by multifunctional 2-oxoglutarate metabolism enzyme: ABZO31_22675. Alternatively: 2-Oxoglutarate + Enzyme N6-(lipoyl)lysine <=> [Dihydrolipoyllysine-residue succinyltransferase] S-succinyldihydrolipoyllysine + CO2 (R01700, EC 1.2.4.2). Catalysed by multifunctional 2-oxoglutarate metabolism enzyme: ABZO31_22675.
Step 5: [Dihydrolipoyllysine-residue succinyltransferase] S-succinyldihydrolipoyllysine <=> Succinyl-CoA + Enzyme N6-(dihydrolipoyl)lysine. Succinyl-CoA + Enzyme N6-(dihydrolipoyl)lysine <=> CoA + [Dihydrolipoyllysine-residue succinyltransferase] S-succinyldihydrolipoyllysine (R02570, EC 2.3.1.61). Catalysed by multifunctional 2-oxoglutarate metabolism enzyme: ABZO31_22675.
Step 6: Enzyme N6-(dihydrolipoyl)lysine <=> Enzyme N6-(lipoyl)lysine. Enzyme N6-(dihydrolipoyl)lysine + NAD+ <=> Enzyme N6-(lipoyl)lysine + NADH + H+ (R07618, EC 1.8.1.4). Catalysed by dihydrolipoyl dehydrogenase: lpdA (ABZO31_08665), lpdA (ABZO31_16330).
Alternative to steps 4-5: 2-Oxoglutarate <=> Succinyl-CoA. 2 Reduced ferredoxin + Succinyl-CoA + CO2 + 2 H+ <=> 2 Oxidized ferredoxin + 2-Oxoglutarate + CoA (R01197, EC 1.2.7.11, 1.2.7.3). Catalysed by 2-oxoglutarate/2-oxoacid ferredoxin oxidoreductase subunit alpha: ABZO31_19360; 2-oxoglutarate/2-oxoacid ferredoxin oxidoreductase subunit beta: ABZO31_19355.
Step 7: Succinyl-CoA <=> Succinate. ATP + Succinate + CoA <=> ADP + Orthophosphate + Succinyl-CoA (R00405, EC 6.2.1.5). Catalysed by succinyl-CoA synthetase alpha subunit: sucD (ABZO31_20300); succinyl-CoA synthetase beta subunit: sucC (ABZO31_20295).
Step 8: Succinate <=> Fumarate. Quinone + Succinate <=> Hydroquinone + Fumarate (R02164, EC 1.3.5.1). Catalysed by succinate dehydrogenase flavoprotein subunit: sdhA (ABZO31_20525), ABZO31_21825, ABZO31_30150; succinate dehydrogenase iron-sulfur subunit: ABZO31_20520, ABZO31_21820, ABZO31_30155; succinate dehydrogenase cytochrome b subunit: sdhC (ABZO31_20535), ABZO31_30145; succinate dehydrogenase membrane anchor subunit: ABZO31_20530.
Step 9: Fumarate <=> (S)-Malate. (S)-Malate <=> Fumarate + H2O (R01082, EC 4.2.1.2). Catalysed by fumarate hydratase, class I: ABZO31_21620; fumarate hydratase, class II: ABZO31_21605.
Step 10: (S)-Malate <=> Oxaloacetate. (S)-Malate + NAD+ <=> Oxaloacetate + NADH + H+ (R00342, EC 1.1.1.37). Catalysed by malate dehydrogenase: ABZO31_20365.

[Pyruvate oxidation, pyruvate => acetyl-CoA (module M00307, complete in this genome)]
Step 1: Pyruvate + Thiamin diphosphate => 2-(alpha-Hydroxyethyl)thiamine diphosphate. Pyruvate + Thiamin diphosphate <=> 2-(alpha-Hydroxyethyl)thiamine diphosphate + CO2 (R00014, EC 1.2.4.1). Catalysed by pyruvate dehydrogenase E1 component: aceE (ABZO31_08680), aceE (ABZO31_09700).
Step 2: 2-(alpha-Hydroxyethyl)thiamine diphosphate + Enzyme N6-(lipoyl)lysine <=> [Dihydrolipoyllysine-residue acetyltransferase] S-acetyldihydrolipoyllysine + Thiamin diphosphate (R03270, EC 1.2.4.1). Catalysed by pyruvate dehydrogenase E1 component: aceE.
Step 3: [Dihydrolipoyllysine-residue acetyltransferase] S-acetyldihydrolipoyllysine <=> Acetyl-CoA + Enzyme N6-(dihydrolipoyl)lysine. Acetyl-CoA + Enzyme N6-(dihydrolipoyl)lysine <=> CoA + [Dihydrolipoyllysine-residue acetyltransferase] S-acetyldihydrolipoyllysine (R02569, EC 2.3.1.12). Catalysed by pyruvate dehydrogenase E2 component (dihydrolipoyllysine-residue acetyltransferase): sucB (ABZO31_08670).
Alternative to steps 1-3: Pyruvate => Acetyl-CoA. Pyruvate + CoA + NAD+ <=> Acetyl-CoA + CO2 + NADH + H+ (R00209, EC 1.2.1.104). Catalysed by pyruvate dehydrogenase E1 component: aceE; dihydrolipoyl dehydrogenase: lpdA; pyruvate dehydrogenase E2 component (dihydrolipoyllysine-residue acetyltransferase): sucB. Alternatively: 2 Reduced ferredoxin + Acetyl-CoA + CO2 + 2 H+ <=> 2 Oxidized ferredoxin + Pyruvate + CoA (R01196, EC 1.2.7.11). Catalysed by 2-oxoglutarate/2-oxoacid ferredoxin oxidoreductase subunit alpha: ABZO31_19360; 2-oxoglutarate/2-oxoacid ferredoxin oxidoreductase subunit beta: ABZO31_19355.
Step 4: Enzyme N6-(dihydrolipoyl)lysine <=> Enzyme N6-(lipoyl)lysine. Reaction R07618 (lpdA), as in step 6 of module M00009.

[Further reactions]
Oxaloacetate => Phosphoenolpyruvate. GTP + Oxaloacetate <=> GDP + Phosphoenolpyruvate + CO2 (R00431, EC 4.1.1.32). Catalysed by phosphoenolpyruvate carboxykinase (GTP): ABZO31_21235.
Oxaloacetate => Phosphoenolpyruvate. ITP + Oxaloacetate <=> IDP + Phosphoenolpyruvate + CO2 (R00726, EC 4.1.1.32). Catalysed by phosphoenolpyruvate carboxykinase (GTP): ABZO31_21235.

[Modules complete in this genome]
Citrate cycle, first carbon oxidation, oxaloacetate => 2-oxoglutarate (M00010)
Citrate cycle, second carbon oxidation, 2-oxoglutarate => oxaloacetate (M00011)
Gluconeogenesis, oxaloacetate => fructose-6P (M00003)
Citrate cycle (TCA cycle, Krebs cycle) (M00009)
Pyruvate oxidation, pyruvate => acetyl-CoA (M00307)
